# Glyoxylate and dicarboxylate metabolism - Halobacillus salinarum
KEGG pathway hsan00630
Organism: Halobacillus salinarum (Prokaryotes > Bacteria > Bacilli > Halobacillus)
The steps and any description are KEGG's general ones. This genome's genes are matched to them by orthology.
Only part of this genome's gene assignments is listed here.
Class: Metabolism > Carbohydrate metabolism

[Glyoxylate cycle (module M00012, complete in this genome)]
1) Acetyl-CoA + Oxaloacetate <=> Citrate. Citrate + CoA <=> Acetyl-CoA + H2O + Oxaloacetate (R00351, EC 2.3.3.1). Catalysed by citrate synthase: mmgD (MUN89_07410), MUN89_13290.
2) Citrate <=> cis-Aconitate. Citrate <=> cis-Aconitate + H2O (R01325, EC 4.2.1.3). Catalysed by aconitate hydratase: MUN89_04360, acnA (MUN89_13450).
3) cis-Aconitate <=> Isocitrate. Isocitrate <=> cis-Aconitate + H2O (R01900, EC 4.2.1.3). Catalysed by aconitate hydratase: MUN89_04360, acnA.
4) Isocitrate => Glyoxylate. Isocitrate <=> Succinate + Glyoxylate (R00479, EC 4.1.3.1). Catalysed by isocitrate/methylisocitrate lyase: aceA (MUN89_08790).
5) Acetyl-CoA + Glyoxylate <=> (S)-Malate. (S)-Malate + CoA <=> Acetyl-CoA + H2O + Glyoxylate (R00472, EC 2.3.3.9). Catalysed by malate synthase: aceB (MUN89_08785).
6) (S)-Malate <=> Oxaloacetate. (S)-Malate + NAD+ <=> Oxaloacetate + NADH + H+ (R00342, EC 1.1.1.37). Catalysed by malate dehydrogenase: mdh (MUN89_09785).

[Further reactions]
- Acetyl-CoA => Acetoacetyl-CoA. 2 Acetyl-CoA <=> CoA + Acetoacetyl-CoA (R00238, EC 2.3.1.9). Catalysed by acetyl-CoA C-acetyltransferase: MUN89_03580, MUN89_05020.
- (2S)-Ethylmalonyl-CoA <=> (2R)-Ethylmalonyl-CoA (R09979, EC 5.1.99.1). Catalysed by methylmalonyl-CoA/ethylmalonyl-CoA epimerase: MUN89_00595.
- Propanoyl-CoA => (S)-Methylmalonyl-CoA. ATP + Propanoyl-CoA + HCO3- <=> ADP + Orthophosphate + (S)-Methylmalonyl-CoA (R01859, EC 6.4.1.3). Catalysed by propionyl-CoA carboxylase beta subunit: MUN89_11570.
- (S)-Methylmalonyl-CoA => (R)-Methylmalonyl-CoA. (R)-Methylmalonyl-CoA <=> (S)-Methylmalonyl-CoA (R02765, EC 5.1.99.1). Catalysed by methylmalonyl-CoA/ethylmalonyl-CoA epimerase: MUN89_00595.
- (R)-Methylmalonyl-CoA <=> Succinyl-CoA (R00833, EC 5.4.99.2). Catalysed by methylmalonyl-CoA mutase, N-terminal domain: MUN89_11560.
- 2-Phosphoglycolate => Glycolate. 2-Phosphoglycolate + H2O <=> Glycolate + Orthophosphate (R01334, EC 3.1.3.18). Catalysed by phosphoglycolate phosphatase: MUN89_06595.
- Glycolate + Oxygen <=> Glyoxylate + Hydrogen peroxide (R00475, EC 1.1.3.15). Catalysed by glycolate dehydrogenase FAD-linked subunit: MUN89_00270; glycolate dehydrogenase iron-sulfur subunit: MUN89_00265.
- Hydrogen peroxide => Oxygen. 2 Hydrogen peroxide <=> Oxygen + 2 H2O (R00009, EC 1.11.1.6). Catalysed by catalase: MUN89_19985.
- Glycine => L-Serine. 5,10-Methylenetetrahydrofolate + Glycine + H2O <=> Tetrahydrofolate + L-Serine (R00945, EC 2.1.2.1). Catalysed by glycine hydroxymethyltransferase: MUN89_05210.
- Hydroxypyruvate => D-Glycerate. D-Glycerate + NAD+ <=> Hydroxypyruvate + NADH + H+ (R01388, EC 1.1.1.26). Catalysed by glyoxylate reductase: MUN89_09080.
- Glycine => Ammonia. Glycine + Tetrahydrofolate + NAD+ <=> 5,10-Methylenetetrahydrofolate + Ammonia + CO2 + NADH + H+ (R01221, EC 1.4.1.27). Catalysed by glycine cleavage system P protein (glycine dehydrogenase) subunit 1: gcvPA (MUN89_11140); glycine cleavage system P protein (glycine dehydrogenase) subunit 2: gcvPB (MUN89_11145); dihydrolipoyl dehydrogenase: lpdA (MUN89_11360), lpdA (MUN89_14755); glycine cleavage system H protein: gcvH (MUN89_08925).
- Formate <=> CO2. Formate + NAD+ <=> H+ + CO2 + NADH (R00519, EC 1.17.1.9). Catalysed by formate dehydrogenase major subunit: fdhF (MUN89_15230).
- Glycolaldehyde <=> Glycolate. Glycolaldehyde + NAD+ + H2O <=> Glycolate + NADH + H+ (R01333, EC 1.2.1.21). Catalysed by lactaldehyde dehydrogenase / glycolaldehyde dehydrogenase: aldA (MUN89_01740), aldA (MUN89_20965).
- Glycolate => Glyoxylate. Glycolate + Acceptor <=> Glyoxylate + Reduced acceptor (R00476, EC 1.1.99.14). Catalysed by glycolate dehydrogenase FAD-linked subunit: MUN89_00270; glycolate dehydrogenase iron-sulfur subunit: MUN89_00265.
- Glycolate <=> Glyoxylate. Glycolate + NAD+ <=> Glyoxylate + NADH + H+ (R00717, EC 1.1.1.26). Catalysed by glyoxylate reductase: MUN89_09080.
- L-Glutamate => L-Glutamine. ATP + L-Glutamate + Ammonia <=> ADP + Orthophosphate + L-Glutamine (R00253, EC 6.3.1.2). Catalysed by glutamine synthetase: glnA (MUN89_13535), glnA (MUN89_15315).
- L-Glutamine + 2-Oxoglutarate => L-Glutamate. 2 L-Glutamate + 2 Oxidized ferredoxin <=> L-Glutamine + 2-Oxoglutarate + 2 Reduced ferredoxin + 2 H+ (R00021, EC 1.4.7.1). Catalysed by glutamate synthase (ferredoxin): gltB (MUN89_03475).
- D-Glycerate => 2-Phospho-D-glycerate. D-Glycerate + ATP <=> 2-Phospho-D-glycerate + ADP (R08572, EC 2.7.1.165). Catalysed by glycerate 2-kinase: MUN89_03635.
- Acetate => Acetyl-CoA. ATP + Acetate + CoA <=> AMP + Diphosphate + Acetyl-CoA (R00235, EC 6.2.1.1). Catalysed by acetyl-CoA synthetase: acsA (MUN89_01725), MUN89_13320, MUN89_18400.
- 4-Hydroxy-2-oxoglutarate <=> Pyruvate + Glyoxylate (R00470, EC 4.1.3.42). Catalysed by 2-dehydro-3-deoxyphosphogluconate aldolase / (4S)-4-hydroxy-2-oxoglutarate aldolase: MUN89_03700, MUN89_04145.
- N-Formylderivatives => Formate. 10-Formyltetrahydrofolate + H2O <=> Formate + Tetrahydrofolate (R00944, EC 3.5.1.10). Catalysed by formyltetrahydrofolate deformylase: purU (MUN89_03460).
- N-Formylderivatives => Formate. L-Formylkynurenine + H2O <=> Formate + L-Kynurenine (R01959, EC 3.5.1.9). Catalysed by arylformamidase: MUN89_04665.
- meso-Tartaric acid <=> 2-Hydroxy-3-oxosuccinate. meso-Tartaric acid + NAD+ <=> 2-Hydroxy-3-oxosuccinate + NADH + H+ (R02545, EC 1.1.1.93). Catalysed by tartrate dehydrogenase/decarboxylase / D-malate dehydrogenase: MUN89_05925, MUN89_20405.
- (R,R)-Tartaric acid <=> 2-Hydroxy-3-oxosuccinate. (R,R)-Tartaric acid + NAD+ <=> 2-Hydroxy-3-oxosuccinate + NADH + H+ (R06180, EC 1.1.1.93). Catalysed by tartrate dehydrogenase/decarboxylase / D-malate dehydrogenase: MUN89_05925, MUN89_20405.

[Modules complete in this genome]
- Glyoxylate cycle (M00012)
